L-serine biosynthesis in Piedraia hortae CBS 480.64

Class: Amino-acid biosynthesis. Proteins placed by automatic annotation (unreviewed entries).

Other members. Genes: K470DRAFT_269841 (A0A6A7C2N3)
